L-methionine biosynthesis via de novo pathway in Capnocytophaga ochracea DSM 7271

Class: Amino-acid biosynthesis. Proteins placed by automatic annotation (unreviewed entries).

Sub-pathway: L-homoserine from L-aspartate
Step 1 of 3: aspartate kinase (EC 2.7.2.4). Genes: Coch_0283 (C7M5N6)
  L-aspartate + ATP = 4-phospho-L-aspartate + ADP [RHEA:23776]
Step 1 of 3: aspartate kinase (EC 2.7.2.4); homoserine dehydrogenase (EC 1.1.1.3). Genes: Coch_0411 (C7M6I6)
  L-aspartate + ATP = 4-phospho-L-aspartate + ADP [RHEA:23776]
  L-homoserine + NAD(+) = L-aspartate 4-semialdehyde + NADH + H(+) [RHEA:15757]
  L-homoserine + NADP(+) = L-aspartate 4-semialdehyde + NADPH + H(+) [RHEA:15761]
Step 2 of 3: aspartate-semialdehyde dehydrogenase (EC 1.2.1.11). Genes: asd (Coch_1863, C7M8M9)
  L-aspartate 4-semialdehyde + phosphate + NADP(+) = 4-phospho-L-aspartate + NADPH + H(+) [RHEA:24284]

Sub-pathway: L-methionine from L-homocysteine (MetE route)
Step 1 of 1: 5-methyltetrahydropteroyltriglutamate--homocysteine S-methyltransferase (EC 2.1.1.14). Genes: metE (Coch_1731, C7M816)
  5-methyltetrahydropteroyltri-L-glutamate + L-homocysteine = tetrahydropteroyltri-L-glutamate + L-methionine [RHEA:21196]
